# Cellular respiration > tricarboxylic acid cycle > succinate dehydrogenase complex > assembly > flavinylation factor (SDHAF2)

Organism: Helianthus annuus
Source: MapMan bin assignment (PLAZA 5.0)

Genes assigned to this bin (1):
- HanXRQChr02g0034361

Identifier: 2.3.6.2.1
Parent bin: Cellular respiration > tricarboxylic acid cycle > succinate dehydrogenase complex > assembly
